# map04900 - Drosophila ananassae
KEGG pathway dan04900
Organism: Drosophila ananassae (Eukaryotes > Animals > Insects > Diptera)
Projected from a reference pathway through KEGG orthologs, so not all of it need apply to this organism.

Genes
* Dhpr (6493724): dihydropteridine reductase [K00357; EC 1.5.1.34]
* ple (6493759): tyrosine 3-monooxygenase [K00501; EC 1.14.16.2]
* Pi3K92E (6501103): phosphatidylinositol 4,5-bisphosphate 3-kinase catalytic subunit delta isoform [K00922; EC 2.7.1.153]
* 6498606: lipase 3 isoform X1 [K01052; EC 3.1.1.13]
* 6500173: lipase 3 [K01052; EC 3.1.1.13]
* 6498023: aromatic-L-amino-acid decarboxylase isoform X2 [K01593; EC 4.1.1.28, 4.1.1.105]
* purple (6498265): 6-pyruvoyl tetrahydrobiopterin synthase [K01737; EC 4.2.3.12, 4.1.2.50]
* 6500565: putative glycogen synthase kinase-3 homolog [K03083; EC 2.7.11.26]
* sgg (6504901): serine-rich adhesin for platelets isoform X1 [K03083; EC 2.7.11.26]
* 116655736: major heat shock 70 kDa protein Ab [K03283]
* Hsc70-4 (6494241): heat shock 70 kDa protein cognate 4 [K03283]
* 6499424: major heat shock 70 kDa protein Ab [K03283]
* Hsc70-2 (6500356): heat shock 70 kDa protein cognate 2 [K03283]
* Hsp68 (6500746): heat shock protein 68 [K03283]
* 6501159: major heat shock 70 kDa protein Ab [K03283]
* 6501160: major heat shock 70 kDa protein Ab [K03283]
* 6502045: major heat shock 70 kDa protein Ab isoform X1 [K03283]
* Hsc70-1 (6506687): heat shock 70 kDa protein cognate 1 [K03283]
* Hsp83 (6502831): heat shock protein 83 [K04079]
* TkR99D (6499013): tachykinin-like peptides receptor 99D [K04224]
* TkR86C (6500225): tachykinin-like peptides receptor 86C [K04224]
* Dsor1 (6492918): dual specificity mitogen-activated protein kinase kinase dSOR1 isoform X1 [K04368; EC 2.7.12.2]
* rl (6496775): mitogen-activated protein kinase ERK-A isoform X3 [K04371; EC 2.7.11.24]
* Jra (6494876): transcription factor AP-1 [K04448]
* Akt (6498952): RAC serine/threonine-protein kinase [K04456; EC 2.7.11.1]
* 6505079: histone acetyltransferase p300 [K04498; EC 2.3.1.48]
* Med (6505622): mothers against decapentaplegic homolog 4 isoform X1 [K04501]
* Galphao (6496601): G protein alpha o subunit isoform X2 [K04534]
* Gbeta13F (6503209): guanine nucleotide-binding protein subunit beta-1 [K04536]
* Gbeta5 (6503665): guanine nucleotide-binding protein subunit beta-5 [K04539]
* Dh44-R2 (6495367): diuretic hormone receptor isoform X3 [K04578]
* Dh44-R1 (6496342): diuretic hormone receptor [K04578]
* Galphai (6493746): G protein alpha i subunit [K04630]
* Galphas (6495724): guanine nucleotide-binding protein G(s) subunit alpha isoform X2 [K04632]
* Galphaq (6496240): G protein alpha q subunit isoform X1 [K04634]
* Smr (6503585): LOW QUALITY PROTEIN: uncharacterized protein LOC6503585 [K04650]
* sax (6496473): activin receptor type-1 isoform X2 [K04675; EC 2.7.11.30]
* Ca-alpha1T (6503023): voltage-dependent T-type calcium channel subunit alpha-1G isoform X1 [K04854]
* slo (6500007): calcium-activated potassium channel slowpoke isoform X25 [K04936]
* Trpgamma (6498681): transient receptor potential-gamma protein [K04967]
* trp (6499020): transient receptor potential protein [K04967]
* Lcch3 (116656481): gamma-aminobutyric acid receptor subunit beta-like [K05181]
* GluRIB (6493727): glutamate receptor 1 [K05199]
* GluRIA (6506186): glutamate receptor 1 [K05199]
* Nmdar1 (6500487): glutamate [NMDA] receptor subunit 1 [K05208]
* Nmdar2 (6504046): glutamate receptor ionotropic, NMDA 2B isoform X1 [K05210]
* norpA (6502215): 1-phosphatidylinositol 4,5-bisphosphate phosphodiesterase isoform X1 [K05858; EC 3.1.4.11]
* Plc21C (6503337): 1-phosphatidylinositol 4,5-bisphosphate phosphodiesterase classes I and II isoform X1 [K05858; EC 3.1.4.11]
* CrebB (6505093): cyclic AMP response element-binding protein B isoform X1 [K05870]
* HDAC1 (6507711): histone deacetylase HDAC1 [K06067; EC 3.5.1.98]
* Hsl (6494614): hormone-sensitive lipase [K07188; EC 3.1.1.79]
* SREBP (6506231): sterol regulatory element-binding transcription factor 1 [K07197]
* Tor (6497044): serine/threonine-protein kinase Tor [K07203; EC 2.7.11.1]
* betaTub65B (6493823): probable tubulin beta chain CG32396 [K07375]
* betaTub60D (6494255): tubulin beta-3 chain [K07375]
* betaTub56D (6495454): tubulin beta-1 chain [K07375]
* betaTub97EF (6498930): tubulin beta chain isoform X2 [K07375]
* betaTub85D (6500548): tubulin beta-2 chain [K07375]
* rut (6504270): Ca(2+)/calmodulin-responsive adenylate cyclase isoform X9 [K08041; EC 4.6.1.1]
* Adcy2 (6506248): adenylate cyclase type 2 isoform X2 [K08042; EC 4.6.1.1]
* Ac3 (6498294): adenylate cyclase type 3 isoform X1 [K08043; EC 4.6.1.1]
* Adcy8 (6493061): adenylyl cyclase 78C isoform X1 [K08048; EC 4.6.1.1]
* Ac13E (6504918): adenylate cyclase type 9 isoform X2 [K08049; EC 4.6.1.1]
* kar (6500658): monocarboxylate transporter 10 isoform X1 [K08187]
* Hr38 (6497376): probable nuclear hormone receptor HR38 [K08558]
* CrebA (6492931): cyclic AMP response element-binding protein A [K09048]
* 6494752: GATA-binding factor A isoform X1 [K09183]
* scro (6503261): homeobox protein Nkx-2.4 isoform X1 [K09342]
* Lim3 (6498025): LIM/homeobox protein Lhx4 isoform X4 [K09374]
* 6505129: estradiol 17-beta-dehydrogenase 8 [K13370; EC 1.1.1.62, 1.1.1.239]
* Duox (6497732): dual oxidase [K13411; EC 1.6.3.1, 1.11.1.-]
* put (6500326): activin receptor type-2B [K13596; EC 2.7.11.30]
* MED14 (6507389): mediator of RNA polymerase II transcription subunit 14 [K15156]
* grn (6498967): GATA-binding factor C isoform X1 [K17894]
* Smox (6503668): mothers against decapentaplegic homolog 3 [K23605]
